Gluconeogenesis in Paenibacillus pini JCM 16418

Class: Carbohydrate biosynthesis. Proteins placed by automatic annotation (unreviewed entries).

Member: glucose-6-phosphate isomerase (EC 5.3.1.9). Genes: pgi (JCM16418_5, W7YF10)
  alpha-D-glucose 6-phosphate = beta-D-fructose 6-phosphate [RHEA:11816]
Member: triose-phosphate isomerase (EC 5.3.1.1). Genes: tpiA (JCM16418_3295, W7YE33)
  D-glyceraldehyde 3-phosphate = dihydroxyacetone phosphate [RHEA:18585]
Member: L-serine ammonia-lyase (EC 4.3.1.17). Genes: JCM16418_858 (W7YWW9)
  L-serine = pyruvate + NH4(+) [RHEA:19169]
